Organism: Drosophila subquinaria. Proteins placed by automatic annotation (unreviewed entries).

Member: cytochrome-c oxidase (EC 7.1.1.9). Genes: COI (Q00FN5)
  4 Fe(II)-[cytochrome c] + O2 + 8 H(+)(in) = 4 Fe(III)-[cytochrome c] + 2 H2O + 4 H(+)(out) [RHEA:11436]

Pathway: oxidative phosphorylation (energy metabolism) in Drosophila subquinaria.
